5-methoxycarbonylmethyl-2-thiouridine-tRNA biosynthesis in Melopsittacus undulatus

Class: tRNA modification. Proteins placed by automatic annotation (unreviewed entries).

Member: molybdopterin synthase sulfurtransferase (EC 2.8.1.11); molybdopterin-synthase adenylyltransferase (EC 2.7.7.80). Genes: LOC115946136 (A0A8C6IZM6)
  [molybdopterin-synthase sulfur-carrier protein]-C-terminal Gly-Gly-AMP + S-sulfanyl-L-cysteinyl-[cysteine desulfurase] + AH2 = [molybdopterin-synthase sulfur-carrier protein]-C-terminal-Gly-aminoethanethioate + L-cysteinyl-[cysteine desulfurase] + A + AMP + 2 H(+) [RHEA:48612]
  [molybdopterin-synthase sulfur-carrier protein]-C-terminal Gly-Gly + ATP + H(+) = [molybdopterin-synthase sulfur-carrier protein]-C-terminal Gly-Gly-AMP + diphosphate [RHEA:43616]
Member: tRNA carboxymethyluridine synthase (EC 2.3.1.311). Genes: LOC101874750 (A0A8C6JMU6)
  uridine(34) in tRNA + acetyl-CoA + S-adenosyl-L-methionine + H2O = 5-(carboxymethyl)uridine(34) in tRNA + 5'-deoxyadenosine + L-methionine + CoA + 2 H(+) [RHEA:61020]
Other members. Genes: LOC101870695 (A0A8C6JPU0), CTU2 (A0A8C6N6A1), LOC101876079 (A0A8C6N7R2), LOC101875670 (A0A8C6N8K0)
